# Butanoate metabolism - Piscibacter tructae 9N8
KEGG pathway ptra00650
Organism: Piscibacter tructae 9N8
The steps and any description are KEGG's general ones. This genome's genes are matched to them by orthology.
Only part of this genome's gene assignments is listed here.
Class: Metabolism > Carbohydrate metabolism

Reactions
  2-Hydroxyglutarate <=> 2-Hydroxyglutaryl-CoA. Acetyl-CoA + 2-Hydroxyglutarate <=> Acetate + 2-Hydroxyglutaryl-CoA (R04000, EC 2.8.3.12). Catalysed by glutaconate CoA-transferase, subunit A: gctA (F9N8_01470).
